Organism: Aquimonas voraii. Proteins placed by automatic annotation (unreviewed entries).

Member: molybdopterin molybdotransferase (EC 2.10.1.1). Genes: SAMN04488509_102614 (A0A1G6V4I6)
  adenylyl-molybdopterin + molybdate = Mo-molybdopterin + AMP + H(+) [RHEA:35047]

Pathway: molybdopterin biosynthesis (cofactor biosynthesis) in Aquimonas voraii.
